Organism: Brachybacterium alimentarium. Proteins placed by automatic annotation (unreviewed entries).

Other members. Genes: CIK66_03980 (A0A2A3YM02)

Pathway: acetoin degradation (ketone degradation) in Brachybacterium alimentarium.
